Valine, leucine and isoleucine biosynthesis in Hyphomicrobium sp. (strain MC1)
Subsystem of Path2Models BMID000000141184, a genome-scale metabolic model of Hyphomicrobium sp. (strain MC1). It holds 24 reactions and 22 genes.
The model assigns no subsystems; reactions are grouped by the KEGG pathway of their KEGG reaction, so a group may be only a fragment of its pathway. Arrows are two-way because the pipeline did not curate directions.

reaction | equation | compartment | EC | gene rule | PMID
MNXR15483_i: R03898 | H2O + citraconate(2-) ⇌ D-erythro-3-methylmalate(2-) | intracellular | 4.2.1.35 | HYPMC_4678 or HYPMC_4683 | -
MNXR14719_i: (2R,3S)-3-methylmalate:NAD+ oxidoreductase | NADH(2-) + CO(2) + 2-oxobutanoate ⇌ D-erythro-3-methylmalate(2-) + NAD(+) | intracellular | 1.1.1.85, 1.1.1.n5 | HYPMC_4633 | -
MNXR3132_i: 3-Isopropylmalate:NAD+ oxidoreductase | H(+) + NADH(2-) + (2S)-2-isopropyl-3-oxosuccinate(2-) ⇌ NAD(+) + (2R,3S)-3-isopropylmalate(2-) | intracellular | 1.1.1.85 | HYPMC_4633 or MetaCyc_GJ7O_4645_MONOMER | -
MNXR3133_i: 3-Isopropylmalate hydro-lyase | (2R,3S)-3-isopropylmalate(2-) ⇌ 2-isopropylmaleate(2-) + H2O | intracellular | 4.2.1.33 | HYPMC_4678 or HYPMC_4683 or MetaCyc_GJ7O_4690_MONOMER or MetaCyc_GJ7O_4695_MONOMER | -
MNXR3134_i: 2-Isopropylmalate hydro-lyase | (2S)-2-isopropylmalate(2-) ⇌ 2-isopropylmaleate(2-) + H2O | intracellular | 4.2.1.33 | HYPMC_4678 or HYPMC_4683 or MetaCyc_GJ7O_4690_MONOMER or MetaCyc_GJ7O_4695_MONOMER | -
MNXR5732_i: L-leucine:NAD+ oxidoreductase (deaminating) | H(+) + NADH(2-) + NH4(+) + 4-methyl-2-oxopentanoate ⇌ L-leucine zwitterion + H2O + NAD(+) | intracellular | 1.4.1.9 | HYPMC_0944 | -
MNXR31792_i: L-Leucine:2-oxoglutarate aminotransferase | 4-methyl-2-oxopentanoate + L-glutamate ⇌ L-leucine zwitterion + 2-oxoglutarate | intracellular | 2.6.1.42, 2.6.1.6, 2.6.1.67 | HYPMC_0944 or MetaCyc_GJ7O_945_MONOMER | -
MNXR32586_i: L-Valine:2-oxoglutarate aminotransferase | 3-methyl-2-oxobutanoate + L-glutamate ⇌ L-valine zwitterion + 2-oxoglutarate | intracellular | 2.6.1.42, 2.6.1.6 | HYPMC_0944 or MetaCyc_GJ7O_945_MONOMER | -
MNXR31743_i: L-Isoleucine:2-oxoglutarate aminotransferase | 2-oxoglutarate + L-isoleucine zwitterion ⇌ (S)-3-methyl-2-oxovalerate + L-glutamate | intracellular | 2.6.1.42, 2.6.1.67 | HYPMC_0944 or MetaCyc_GJ7O_945_MONOMER | -
MNXR1536_i: (R)-2,3-Dihydroxy-3-methylpentanoate hydro-lyase | H2O + (S)-3-methyl-2-oxovalerate ⇌ (2R,3R)-2,3-dihydroxy-3-methylpentanoate | intracellular | 4.2.1.9 | HYPMC_2698 or HYPMC_2712 or MetaCyc_GJ7O_2704_MONOMER or MetaCyc_GJ7O_2720_MONOMER | -
MNXR15892_i: (R)-2,3-Dihydroxy-3-methylpentanoate:NADP+ oxidoreductase (isomerizing) | H(+) + (R)-3-hydroxy-3-methyl-2-oxopentanoate + NADPH ⇌ (2R,3R)-2,3-dihydroxy-3-methylpentanoate + NADP(+) | intracellular | 1.1.1.86 | HYPMC_1464 | -
MNXR15675_i: (R)-2,3-Dihydroxy-3-methylbutanoate:NADP+ oxidoreductase (isomerizing) | H(+) + 3-hydroxy-3-methyl-2-oxobutanoate + NADPH ⇌ NADP(+) + 2,3-dihydroxy-3-methylbutanoate | intracellular | 1.1.1.86 | HYPMC_1464 | -
MNXR1535_i: 2,3-Dihydroxy-3-methylbutanoate hydro-lyase | 2,3-dihydroxy-3-methylbutanoate ⇌ H2O + 3-methyl-2-oxobutanoate | intracellular | 4.2.1.9 | HYPMC_2698 or HYPMC_2712 or MetaCyc_GJ7O_2704_MONOMER or MetaCyc_GJ7O_2720_MONOMER | -
MNXR3135_i: acetyl-CoA:3-methyl-2-oxobutanoate C-acetyltransferase (thioester-hydrolysing, carboxymethyl-forming) | H2O + acetyl-CoA(4-) + 3-methyl-2-oxobutanoate ⇌ H(+) + CoA + (2S)-2-isopropylmalate(2-) | intracellular | 2.3.3.13, 4.1.3.12 | HYPMC_1471 or HYPMC_2206 or MetaCyc_GJ7O_1475_MONOMER | -
MNXR5342_i: L-Valine:pyruvate aminotransferase | 3-methyl-2-oxobutanoate + L-alanine zwitterion ⇌ L-valine zwitterion + pyruvate | intracellular | 2.6.1.66 | HYPMC_0944 | -
MNXR385_i: pyruvate:2-oxobutanoate acetaldehydetransferase (decarboxylating) | H(+) + 2-oxobutanoate + pyruvate ⇌ (S)-2-hydroxy-2-ethyl-3-oxobutanoate + CO(2) | intracellular | 2.2.1.6, 4.1.3.18 | HYPMC_1458 or HYPMC_1461 or MetaCyc_GJ7O_1462_MONOMER or MetaCyc_GJ7O_1465_MONOMER | -
MNXR15893_i: (S)-2-Aceto-2-hydroxybutanoate:NADP+ oxidoreductase (isomerizing) | (S)-2-hydroxy-2-ethyl-3-oxobutanoate ⇌ (R)-3-hydroxy-3-methyl-2-oxopentanoate | intracellular | 1.1.1.86, 5.4.99.3 | HYPMC_1464 | -
MNXR392_i: pyruvate:pyruvate acetaldehydetransferase (decarboxylating) | H(+) + 2 pyruvate ⇌ CO(2) + 2-acetyllactate | intracellular | 2.2.1.6, 4.1.3.18 | HYPMC_1458 or HYPMC_1461 or MetaCyc_GJ7O_1462_MONOMER or MetaCyc_GJ7O_1465_MONOMER | -
MNXR6714_i: 2-Acetolactate methylmutase | 3-hydroxy-3-methyl-2-oxobutanoate ⇌ 2-acetyllactate | intracellular | 1.1.1.86, 5.4.99.3 | HYPMC_1464 | -
MNXR3962_i: R01652 | H(+) + (2S)-2-isopropyl-3-oxosuccinate(2-) ⇌ CO(2) + 4-methyl-2-oxopentanoate | intracellular | 1.1.1.85 | HYPMC_4633 | -
MNXR14818_i: L-Valine:NAD+ oxidoreductase(deaminating) | H(+) + NADH(2-) + NH4(+) + 3-methyl-2-oxobutanoate ⇌ L-valine zwitterion + H2O + NAD(+) | intracellular | 1.4.1.23, 1.4.1.9 | HYPMC_0944 | -
MNXR14982_i: L-Isoleucine:NAD+ oxidoreductase(deaminating) | H2O + L-isoleucine zwitterion + NAD(+) ⇌ H(+) + NADH(2-) + NH4(+) + (S)-3-methyl-2-oxovalerate | intracellular | 1.4.1.9 | HYPMC_0944 | -
MNXR5058_i: L-threonine ammonia-lyase (2-oxobutanoate-forming) | NH4(+) + 2-oxobutanoate ⇌ L-threonine zwitterion | intracellular | 4.3.1.19 | HYPMC_2314 or MetaCyc_GJ7O_2316_MONOMER | -
MNXR7636_i: (R)-2-Methylmalate hydro-lyase | H2O + citraconate(2-) ⇌ D-citramalate(2-) | intracellular | 4.2.1.35 | HYPMC_4678 or HYPMC_4683 | -

Genes: HYPMC_2314, MetaCyc_GJ7O_2316_MONOMER, HYPMC_0944, MetaCyc_GJ7O_945_MONOMER, HYPMC_4678, HYPMC_4683, HYPMC_4633, HYPMC_1464, MetaCyc_GJ7O_4690_MONOMER, MetaCyc_GJ7O_4695_MONOMER, MetaCyc_GJ7O_4645_MONOMER, HYPMC_1471, HYPMC_2206, MetaCyc_GJ7O_1475_MONOMER, HYPMC_2698, HYPMC_2712, MetaCyc_GJ7O_2704_MONOMER, MetaCyc_GJ7O_2720_MONOMER, HYPMC_1458, HYPMC_1461, MetaCyc_GJ7O_1462_MONOMER, MetaCyc_GJ7O_1465_MONOMER